Pathway: Biosynthesis of various plant secondary metabolites - Achromobacter denitrificans
KEGG pathway adt00999
Organism: Achromobacter denitrificans (Prokaryotes > Bacteria > Betaproteobacteria > Achromobacter)
Projected from a reference pathway through KEGG orthologs, so not all of it need apply to this organism.
Class: Metabolism > Biosynthesis of other secondary metabolites

## Reactions
  L-Methionine => S-Adenosyl-L-methionine. Orthophosphate + Diphosphate + S-Adenosyl-L-methionine <=> ATP + L-Methionine + H2O (R00177, EC 2.5.1.6). Catalysed by S-adenosylmethionine synthetase: APT56_27165.
  3-Dehydroshikimate => 3,5-Dehydroshikimate. 3-Dehydroshikimate + NADP+ <=> 3,5-Dehydroshikimate + NADPH + H+ (R12885, EC 1.1.1.25). Catalysed by shikimate dehydrogenase: aroE (APT56_03235).

## Compounds on the reference map, across all species
S-Adenosyl-L-methionine; Acetyl-CoA; Oxaloacetate; L-Aspartate; L-Methionine; Phosphoenolpyruvate; L-Tryptophan; L-Phenylalanine; L-Tyrosine; Malonyl-CoA; Anthranilate; Agmatine; p-Coumaroyl-CoA; Chorismate; Prephenate; Caffeoyl-CoA; Geranylgeranyl diphosphate; Feruloyl-CoA; trans-Cinnamate; trans,trans-Farnesyl diphosphate; Indole; Shikimate; Coniferyl alcohol; Squalene; Bergaptol; Xanthotoxol; (S)-2,3-Epoxysqualene; 1-O-Galloyl-beta-D-glucose; 3-(2-Hydroxyphenyl)propanoate; Gallate; Scopolin; Bergapten; Scopoletin; trans-2-Hydroxycinnamate; Xanthotoxin; Isopimpinellin; Dihydrocoumarin; 3-Dehydroshikimate; 5-Hydroxyxanthotoxin; Indoleglycerol phosphate; p-Coumaroylagmatine; Pentagalloylglucose; DIMBOA-glucoside; trans-beta-D-Glucosyl-2-hydroxycinnamate; Nicotianamine; (+)-Pinoresinol; cis-2-Hydroxycinnamate; cis-beta-D-Glucosyl-2-hydroxycinnamate; Coumarin; Zeaxanthin; Dronabinol; Cannabidiol; Gramine; Hordatine A; Hordatine B; Crocetin; Crocin; beta-Amyrin; Echinocystic acid; Ginsenoside Rg1; Quillaic acid; Angelicin; Esculetin; Fraxetin; Marmesin; Psoralen; Scoparone; Umbelliferone; Deoxypodophyllotoxin; Dihydroanhydropodorhizol; Lariciresinol; Matairesinol; Cannabidiolic acid; Podophyllotoxin; 3-Hydroxyindolin-2-one; Indolin-2-one; 2'-Deoxymugineic acid; 3''-Deamino-3''-oxonicotianamine; Mugineic acid; 3-Epihydroxymugineic acid; 3-Epihydroxy-2'-deoxymugineic acid; HBOA; DIBOA; DIBOA-glucoside; Picrocrocin; Safranal; Oleanolic acid; trans-Crocetin (beta-D-glucosyl) (beta-D-gentibiosyl) ester; TRIBOA-glucoside; Isoscopoletin; Osthenol; Demethylsuberosin; Secoisolariciresinol; Feruloylagmatine; (+)-Columbianetin; Crocetin dialdehyde; (3S)-3-Hydroxycyclocitral; Dammarenediol-II; beta-D-Glucosyl crocetin; Bis(beta-D-glucosyl) crocetin; beta-D-Gentiobiosyl crocetin; Cannabigerolate; 3,5,7-Trioxododecanoyl-CoA; 2,4-Dihydroxy-6-pentylbenzoate; (-)-Lariciresinol; (-)-Pinoresinol; (+)-Secoisolariciresinol; Ginsenoside Rb1; Protopanaxadiol; Protopanaxatriol; Ginsenoside Rd; Ginsenoside Rg3; Ginsenoside F2; Ginsenoside F1; beta-Citraurin; Bursehernin; (-)-5'-Demethylyatein; Pluviatolide; 6-Hydroxyferuloyl-CoA; 3-(Aminomethyl)indole; (1H-Indol-3-yl)-N-methylmethanamine; Delta9-Tetrahydrocannabinolate; Sideretin; 2,4-Dihydroxycinnamoyl-CoA; Ginsenoside C-K; (20S)-Ginsenoside Rh2; Ginsenoside Rh1; Bergamottin; Epoxybergamottin; 6',7'-Dihydroxybergamottin; 3,5-Dehydroshikimate; 5,8-Dihydroxypsoralen; 8-Hydroxybergapten; 6,7,8-Trihydroxycoumarin; Quillaic acid 3-O-beta-D-glucuronide; Quillaic acid 3-O-beta-D-galactosyl-1,2-beta-D-glucuronide; Quillaic acid 3-O-beta-D-xylosyl-1,3-(beta-D-galactosyl-1,2)-beta-D-glucuronide; Quillaic acid 3-O-alpha-L-rhamnosyl-1,3-(beta-D-galactosyl-1,2)-beta-D-glucuronide; Quillaic acid 3-O-beta-D-xylosyl-1,3-(beta-D-galactosyl-1,2)-beta-D-glucuronide-28-O-beta-D-fucoside; Quillaic acid 3-O-alpha-L-rhamnosyl-1,3-(beta-D-galactosyl-1,2)-beta-D-glucuronide-28-O-beta-D-fucoside; Quillaic acid 3-O-beta-D-xylosyl-1,3-(beta-D-galactosyl-1,2)-beta-D-glucuronide-28-O-alpha-L-rhamnosyl-1,2-beta-D-fucoside; Quillaic acid 3-O-alpha-L-rhamnosyl-1,3-(beta-D-galactosyl-1,2)-beta-D-glucuronide-28-O-alpha-L-rhamnosyl-1,2-beta-D-fucoside; Quillaic acid 3-O-beta-D-xylosyl-1,3-(beta-D-galactosyl-1,2)-beta-D-glucuronide-28-O-beta-D-xylosyl-1,4-alpha-L-rhamnosyl-1,2-beta-D-fucoside; Quillaic acid 3-O-alpha-L-rhamnosyl-1,3-(beta-D-galactosyl-1,2)-beta-D-glucuronide-28-O-beta-D-xylosyl-1,4-alpha-L-rhamnosyl-1,2-beta-D-fucoside; Quillaic acid 3-O-beta-D-xylosyl-1,3-(beta-D-galactosyl-1,2)-beta-D-glucuronide-28-O-beta-D-xylosyl-1,3-beta-D-xylosyl-1,4-alpha-L-rhamnosyl-1,2-beta-D-fucoside; Quillaic acid 3-O-alpha-L-rhamnosyl-1,3-(beta-D-galactosyl-1,2)-beta-D-glucuronide-28-O-beta-D-xylosyl-1,3-beta-D-xylosyl-1,4-alpha-L-rhamnosyl-1,2-beta-D-fucoside; Quillaic acid 3-O-beta-D-xylosyl-1,3-(beta-D-galactosyl-1,2)-beta-D-glucuronide-28-O-beta-D-apiosyl-1,3-beta-D-xylosyl-1,4-alpha-L-rhamnosyl-1,2-beta-D-fucoside; Quillaic acid 3-O-alpha-L-rhamnosyl-1,3-(beta-D-galactosyl-1,2)-beta-D-glucuronide-28-O-beta-D-apiosyl-1,3-beta-D-xylosyl-1,4-alpha-L-rhamnosyl-1,2-beta-D-fucoside; Quillaic acid 3-O-beta-D-xylosyl-1,3-(beta-D-galactosyl-1,2)-beta-D-glucuronide 28-O-beta-D-apiosyl-1,3-beta-D-xylosyl-1,4-(beta-D-glucosyl-1,3)-alpha-L-rhamnosyl-1,2-(alpha-L-rhamnosyl-1,3)-4-O-acetyl-beta-D-fucoside

## Related pathways
  Glycolysis / Gluconeogenesis; Citrate cycle (TCA cycle); Cysteine and methionine metabolism; Phenylalanine, tyrosine and tryptophan biosynthesis; Terpenoid backbone biosynthesis
